Pathway: Methane metabolism - Rugositalea oryzae
KEGG pathway rhz00680
Organism: Rugositalea oryzae (Prokaryotes > Bacteria > Alphaproteobacteria > Rugositalea)
Projected from a reference pathway through KEGG orthologs, so not all of it need apply to this organism.
Class: Metabolism > Energy metabolism

## Serine biosynthesis, glycerate-3P => serine (module M00020, complete in this genome)
Step 1: 3-Phospho-D-glycerate => 3-Phosphonooxypyruvate. 3-Phospho-D-glycerate + NAD+ <=> 3-Phosphonooxypyruvate + NADH + H+ (R01513, EC 1.1.1.95). Catalysed by D-3-phosphoglycerate dehydrogenase / 2-oxoglutarate reductase: RHPLAN_08300, RHPLAN_19540, RHPLAN_27190, RHPLAN_33130, RHPLAN_59940, RHPLAN_60170.
Step 2: 3-Phosphonooxypyruvate => O-Phospho-L-serine. O-Phospho-L-serine + 2-Oxoglutarate <=> 3-Phosphonooxypyruvate + L-Glutamate (R04173, EC 2.6.1.52). Catalysed by phosphoserine aminotransferase: RHPLAN_59960.
Step 3: O-Phospho-L-serine => L-Serine. O-Phospho-L-serine + H2O <=> L-Serine + Orthophosphate (R00582, EC 3.1.3.3). Catalysed by phosphoserine phosphatase: RHPLAN_57450.

## Formaldehyde assimilation, serine pathway (module M00346, partly present)
Step 1: Glycine => L-Serine. 5,10-Methylenetetrahydrofolate + Glycine + H2O <=> Tetrahydrofolate + L-Serine (R00945, EC 2.1.2.1). Catalysed by glycine hydroxymethyltransferase: RHPLAN_37490.
Step 2: L-Serine => Hydroxypyruvate. L-Serine + Glyoxylate <=> Hydroxypyruvate + Glycine (R00588, EC 2.6.1.45). Catalysed by alanine-glyoxylate transaminase / serine-glyoxylate transaminase / serine-pyruvate transaminase: RHPLAN_60750.
Step 3: Hydroxypyruvate => D-Glycerate. Reaction R01388. No gene is listed for this step.
Step 4: D-Glycerate => 2-Phospho-D-glycerate. D-Glycerate + ATP <=> 2-Phospho-D-glycerate + ADP (R08572, EC 2.7.1.165). Catalysed by glycerate 2-kinase: RHPLAN_17610.
Step 5: 2-Phospho-D-glycerate <=> Phosphoenolpyruvate. 2-Phospho-D-glycerate <=> Phosphoenolpyruvate + H2O (R00658, EC 4.2.1.11). Catalysed by enolase 1/2/3: RHPLAN_39480.
Step 6: Phosphoenolpyruvate => Oxaloacetate. Reaction R00345. No gene is listed for this step.
Step 7: Oxaloacetate => (S)-Malate. (S)-Malate + NAD+ <=> Oxaloacetate + NADH + H+ (R00342, EC 1.1.1.37). Catalysed by malate dehydrogenase: RHPLAN_04990.
Step 8: (S)-Malate => L-Malyl-CoA. Reaction R01256. No gene is listed for this step.
Step 9: L-Malyl-CoA => Glyoxylate. L-Malyl-CoA <=> Acetyl-CoA + Glyoxylate (R00473, EC 4.1.3.24). Catalysed by malyl-CoA/(S)-citramalyl-CoA lyase: RHPLAN_35810.
Step 10: Glyoxylate => Glycine. Reaction R00588 (RHPLAN_60750), as in step 2 of module M00346.

## Further reactions
  Acetate <=> Acetyl-CoA. ATP + Acetate + CoA <=> AMP + Diphosphate + Acetyl-CoA (R00235, EC 6.2.1.1). Catalysed by acetyl-CoA synthetase: RHPLAN_01800, RHPLAN_61290.
  (2S)-2-Phospholactate => (2S)-Lactyl-2-diphospho-5'-guanosine. (2S)-2-Phospholactate + GTP <=> (2S)-Lactyl-2-diphospho-5'-guanosine + Diphosphate (R09397, EC 2.7.7.68). Catalysed by 2-phospho-L-lactate/phosphoenolpyruvate guanylyltransferase: RHPLAN_54340.
  (2R)-3-Sulfolactate => 3-Sulfopyruvate. (2R)-3-Sulfolactate + NAD+ <=> 3-Sulfopyruvate + NADH + H+ (R07136, EC 1.1.1.337, 1.1.1.37). Catalysed by malate dehydrogenase: RHPLAN_04990; L-2-hydroxycarboxylate dehydrogenase (NAD+): RHPLAN_59280.
  3-Sulfopyruvate => Sulfoacetaldehyde. 3-Sulfopyruvate <=> Sulfoacetaldehyde + CO2 (R05774, EC 4.1.1.79). Catalysed by sulfopyruvate decarboxylase subunit alpha: RHPLAN_13500; sulfopyruvate decarboxylase subunit beta: RHPLAN_13490.
  Glycerone phosphate <=> D-Fructose 1,6-bisphosphate. D-Fructose 1,6-bisphosphate <=> Glycerone phosphate + D-Glyceraldehyde 3-phosphate (R01068, EC 4.1.2.13). Catalysed by fructose-bisphosphate aldolase, class I: RHPLAN_18400.
  D-Fructose 1,6-bisphosphate => D-Fructose 6-phosphate. D-Fructose 1,6-bisphosphate + H2O <=> D-Fructose 6-phosphate + Orthophosphate (R00762, EC 3.1.3.11). Catalysed by fructose-1,6-bisphosphatase II / sedoheptulose-1,7-bisphosphatase: RHPLAN_33040.
  L-Serine => 5,10-Methylenetetrahydromethanopterin. L-Serine + 5,6,7,8-Tetrahydromethanopterin <=> 5,10-Methylenetetrahydromethanopterin + Glycine + H2O (R09099, EC 2.1.2.1). Catalysed by glycine hydroxymethyltransferase: RHPLAN_37490.
  2-Phospho-D-glycerate <=> 3-Phospho-D-glycerate (R01518, EC 5.4.2.12). Catalysed by 2,3-bisphosphoglycerate-independent phosphoglycerate mutase: RHPLAN_03030.
  Phosphoenolpyruvate => Enolpyruvoyl-2-diphospho-5'-guanosine. Phosphoenolpyruvate + GTP <=> Enolpyruvoyl-2-diphospho-5'-guanosine + Diphosphate (R12646, EC 2.7.7.105). Catalysed by 2-phospho-L-lactate/phosphoenolpyruvate guanylyltransferase: RHPLAN_54340.
  Formate => CO2. Formate + NAD+ <=> H+ + CO2 + NADH (R00519, EC 1.17.1.9). Catalysed by formate dehydrogenase major subunit: RHPLAN_13290; formate dehydrogenase beta subunit: RHPLAN_13280.
  S-(Hydroxymethyl)glutathione => S-Formylglutathione. S-(Hydroxymethyl)glutathione + NAD+ <=> S-Formylglutathione + NADH + H+ (R06983, EC 1.1.1.284). Catalysed by S-(hydroxymethyl)glutathione dehydrogenase / alcohol dehydrogenase: RHPLAN_27630, RHPLAN_41100.

## Modules complete in this genome
  Serine biosynthesis, glycerate-3P => serine (M00020)
